One subsystem of EMBL GEMs Poseidonocella sedimentorum KMM 9023 NRIC 0796 JCM 17311 KCTC 23692, a genome-scale metabolic model of Poseidonocella sedimentorum KMM 9023 NRIC 0796 JCM 17311 KCTC 23692: 4 reactions and 2 genes.
The model file names no subsystems; reactions are grouped by the subsystem or pathway that their identifiers have in BiGG, VMH, KEGG or MetaCyc, so a group may be only a fragment of its pathway.

reaction | equation | compartment | EC | gene rule | PMID
FmnRD dependent monooxygenase  methanesulfonate | Methanesulfonate + O2 + Flavin mononucleotide reduced → Formaldehyde + FMN + H+ + H2O + Sulfite | cytosol | - | WP_092076520.1 | -
Sulfite reductase  NADPH2 | 4 H+ + 3 NADPH + Sulfite → 3 H2O + Hydrogen sulfide + 3 NADP+ | cytosol | 1.8.1.2 | WP_092079200.1 | -
FMN dependent monooxygenase  hexanesulfonate | O2 + Flavin mononucleotide reduced + Hexanesulfonate → FMN + H+ + H2O + Sulfite + Hexanal | cytosol | - | WP_092076520.1 | -
FMN dependent monooxygenase  taurine | O2 + Taurine + Flavin mononucleotide reduced → FMN + H+ + H2O + Sulfite + Aminoacetaldehyde | cytosol | - | WP_092076520.1 | -

Genes: WP_092076520.1, WP_092079200.1

Subsystem: Phosphate and sulfur